Ribosome 50S subunit in Flavivirga eckloniae ECD14

Genome GCF_002886045.1 (Bacteroidota); 33 of 33 orthologous groups present.

- RplA, Ribosomal protein L1 (COG0081): C1H87_RS05815 (WP_102754916.1, 229 aa)
- RplB, Ribosomal protein L2 (COG0090): C1H87_RS17195 (WP_102757000.1, 275 aa)
- RplC, Ribosomal protein L3 (COG0087): C1H87_RS17180 (WP_102756997.1, 205 aa)
- RplD, Ribosomal protein L4 (COG0088): C1H87_RS17185 (WP_102756998.1, 209 aa)
- RplE, Ribosomal protein L5 (COG0094): C1H87_RS17240 (WP_102757006.1, 183 aa)
- RplF, Ribosomal protein L6P/L9E (COG0097): C1H87_RS17255 (WP_102757009.1, 180 aa)
- RplI, Ribosomal protein L9 (COG0359): C1H87_RS04595 (WP_102754688.1, 148 aa)
- RplJ, Ribosomal protein L10 (COG0244): C1H87_RS05810 (WP_102754915.1, 173 aa)
- RplK, Ribosomal protein L11 (COG0080): C1H87_RS05820 (WP_102754917.1, 145 aa)
- RplL, Ribosomal protein L7/L12 (COG0222): C1H87_RS05805 (WP_102754914.1, 125 aa)
- RplM, Ribosomal protein L13 (COG0102): C1H87_RS09635 (WP_102758228.1, 151 aa)
- RplN, Ribosomal protein L14 (COG0093): C1H87_RS17230 (WP_019386277.1, 122 aa)
- RplO, Ribosomal protein L15 (COG0200): C1H87_RS17275 (WP_102757013.1, 150 aa)
- RplP, Ribosomal protein L16/L10AE (COG0197): C1H87_RS17215 (WP_102757003.1, 139 aa)
- RplQ, Ribosomal protein L17 (COG0203): C1H87_RS17315 (WP_102757018.1, 159 aa)
- RplR, Ribosomal protein L18 (COG0256): C1H87_RS17260 (WP_102757010.1, 118 aa)
- RplS, Ribosomal protein L19 (COG0335): C1H87_RS03670 (WP_102754521.1, 116 aa)
- RplT, Ribosomal protein L20 (COG0292): C1H87_RS03765 (WP_102754534.1, 114 aa)
- RplU, Ribosomal protein L21 (COG0261): C1H87_RS14470 (WP_102756494.1, 188 aa)
- RplV, Ribosomal protein L22 (COG0091): C1H87_RS17205 (WP_102757001.1, 135 aa)
- RplW, Ribosomal protein L23 (COG0089): C1H87_RS17190 (WP_102756999.1, 96 aa)
- RplX, Ribosomal protein L24 (COG0198): C1H87_RS17235 (WP_102757005.1, 103 aa)
- RplY, Ribosomal protein L25 (general stress protein Ctc) (COG1825): C1H87_RS13815 (WP_102756377.1, 215 aa)
- RpmA, Ribosomal protein L27 (COG0211): C1H87_RS14475 (WP_102756495.1, 86 aa)
- RpmB, Ribosomal protein L28 (COG0227): C1H87_RS05540 (WP_102754864.1, 78 aa)
- RpmC, Ribosomal protein L29 (COG0255): C1H87_RS17220 (WP_102757004.1, 63 aa)
- RpmD, Ribosomal protein L30/L7E (COG1841): C1H87_RS17270 (WP_102757012.1, 60 aa)
- RpmE, Ribosomal protein L31 (COG0254): C1H87_RS19630 (WP_102757447.1, 83 aa)
- RpmF, Ribosomal protein L32 (COG0333): C1H87_RS12775 (WP_072400476.1, 66 aa)
- RpmG, Ribosomal protein L33 (COG0267): C1H87_RS05535 (WP_007648529.1, 60 aa)
- RpmH, Ribosomal protein L34 (COG0230): C1H87_RS19715 (WP_092133229.1, 53 aa)
- RpmI, Ribosomal protein L35 (COG0291): C1H87_RS03760 (WP_102754533.1, 65 aa)
- RpmJ, Ribosomal protein L36 (COG0257): C1H87_RS17290 (WP_010181906.1, 38 aa)
